XMP biosynthesis via salvage pathway in Rothia terrae

Class: Purine metabolism. Proteins placed by automatic annotation (unreviewed entries).

Sub-pathway: XMP from xanthine
Step 1 of 1: xanthine phosphoribosyltransferase (EC 2.4.2.22). Genes: xpt (IDM49_09520, A0A7H2BCQ4)
  XMP + diphosphate = xanthine + 5-phospho-alpha-D-ribose 1-diphosphate [RHEA:10800]
